Organism: Nocardioides marmoriginsengisoli. Proteins placed by automatic annotation (unreviewed entries).

Sub-pathway: dUMP from dCTP
Step 1 of 1: dCTP deaminase (dUMP-forming) (EC 3.5.4.30). Genes: dcd (EFK50_19410, A0A3N0CBZ5)
  dCTP + 2 H2O = dUMP + NH4(+) + diphosphate [RHEA:19205]

Sub-pathway: dUMP from dCTP (dUTP route)
Step 2 of 2: dUTP diphosphatase (EC 3.6.1.23). Genes: dut (EFK50_02470, A0A3N0CN31)
  dUTP + H2O = dUMP + diphosphate + H(+) [RHEA:10248]

Pathway: dUMP biosynthesis (pyrimidine metabolism) in Nocardioides marmoriginsengisoli.
